One subsystem of EMBL GEMs Marinobacter salinus Hb8, a genome-scale metabolic model of Marinobacter salinus Hb8: 3 reactions and 3 genes.
The model file names no subsystems; reactions are grouped by the subsystem or pathway that their identifiers have in BiGG, VMH, KEGG or MetaCyc, so a group may be only a fragment of its pathway.

- Dihydroneopterin => Glycolaldehyde + 2 Amino 4 hydroxy 6 hydroxymethyl 7 8 dihydropteridine in the cytosol. Dihydroneopterin aldolase, encoded by WP_070970654.1.
- 4-Aminobenzoate + 2 Amino 4 hydroxy 6 hydroxymethyl 7 8 dihydropteridine => Dihydropteroate + H2O in the cytosol. Dihydropteroate synthase, encoded by WP_070973221.1.
- Chorismate + Ammonium => 4-amino-4-deoxychorismate + H2O in the cytosol. PABB (EC 2.6.1.85), encoded by WP_070973562.1.

Genes: WP_070970654.1, WP_070973221.1, WP_070973562.1

Subsystem: Folate biosynthesis